Gluconeogenesis in Sphingomonas horti

Class: Carbohydrate biosynthesis. Proteins placed by automatic annotation (unreviewed entries).

Member: glucose-6-phosphate isomerase (EC 5.3.1.9). Genes: pgi (GON01_10920, A0A6I4J1C0)
  alpha-D-glucose 6-phosphate = beta-D-fructose 6-phosphate [RHEA:11816]
Member: triose-phosphate isomerase (EC 5.3.1.1). Genes: tpiA (GON01_01570, A0A6I4IYW1)
  D-glyceraldehyde 3-phosphate = dihydroxyacetone phosphate [RHEA:18585]
Member: phosphoenolpyruvate carboxykinase (ATP) (EC 4.1.1.49). Genes: pckA (GON01_00250, A0A6I4IWH9)
  oxaloacetate + ATP = phosphoenolpyruvate + ADP + CO2 [RHEA:18617]
